Tyrosine metabolism in Kluyveromyces lactis
Subsystem of Kluyveromyces_lactis (Yeast-Species-GEMs, models), a genome-scale metabolic model of Kluyveromyces lactis. It holds 33 reactions and 19 genes.

1. mitochondrial alcohol dehydrogenase, EC 1.1.1.1
   acetaldehyde + H+ + NADH -> ethanol + NAD  (mitochondrion)
   Genes: ADH4 or ADH3
   KEGG R00754; MetaNetX MNXR95725

2. aldehyde dehydrogenase (2-methylbutanol, NAD), EC 1.1.1.-, 1.1.1.1, 1.1.1.284
   2-methylbutanal + H+ + NADH -> 2-methylbutanol + NAD  (cytoplasm)
   Genes: ADH5 or SFA1 or ADH1
   MetaNetX MNXR95716

3. aldehyde dehydrogenase (2-methylbutanol, NAD), EC 1.1.1.1
   2-methylbutanal + H+ + NADH -> 2-methylbutanol + NAD  (mitochondrion)
   Genes: ADH4 or ADH3
   MetaNetX MNXR95716

4. aldehyde dehydrogenase (2-phenylethanol, NAD), EC 1.1.1.-, 1.1.1.1, 1.1.1.284
   H+ + NADH + phenylacetaldehyde -> 2-phenylethanol + NAD  (cytoplasm)
   Genes: ADH5 or SFA1 or ADH1
   KEGG R02611; MetaNetX MNXR95722

5. aldehyde dehydrogenase (2-phenylethanol, NAD), EC 1.1.1.1
   H+ + NADH + phenylacetaldehyde -> 2-phenylethanol + NAD  (mitochondrion)
   Genes: ADH4 or ADH3
   KEGG R02611; MetaNetX MNXR95722

6. aldehyde dehydrogenase (3-aminopropanal, NAD), EC 1.2.1.3
   3-aminopropanal + H2O + NAD -> beta-alanine + 2 H+ + NADH  (cytoplasm)
   Genes: HFD1 or ALD3 or KLLA0_D09999g
   MetaNetX MNXR95748

7. aldehyde dehydrogenase (isoamyl alcohol, NAD), EC 1.1.1.-, 1.1.1.1, 1.1.1.284
   3-methylbutanal + H+ + NADH -> isoamylol + NAD  (cytoplasm)
   Genes: ADH5 or SFA1 or ADH1
   KEGG R05685; MetaNetX MNXR95720

8. aldehyde dehydrogenase (isoamyl alcohol, NAD), EC 1.1.1.1
   3-methylbutanal + H+ + NADH -> isoamylol + NAD  (mitochondrion)
   Genes: ADH4 or ADH3
   KEGG R05685; MetaNetX MNXR95720

9. aldehyde dehydrogenase (isobutyl alcohol, NAD), EC 1.1.1.-, 1.1.1.1, 1.1.1.284
   H+ + isobutyraldehyde + NADH -> isobutanol + NAD  (cytoplasm)
   Genes: ADH5 or SFA1 or ADH1
   MetaNetX MNXR95718

10. aldehyde dehydrogenase (isobutyl alcohol, NAD), EC 1.1.1.1
   H+ + isobutyraldehyde + NADH -> isobutanol + NAD  (mitochondrion)
   Genes: ADH4 or ADH3
   MetaNetX MNXR95718

11. aldehyde dehydrogenase (phenylacetaldehyde, NAD), EC 1.2.1.3
   H2O + NAD + phenylacetaldehyde -> 2 H+ + NADH + phenylacetic acid  (cytoplasm)
   Genes: ALD3 or KLLA0_D09999g
   KEGG R02536; MetaNetX MNXR95743

12. aldehyde dehydrogenase (tryptophol, NAD), EC 1.1.1.-, 1.1.1.1, 1.1.1.284
   H+ + indol-3-ylacetaldehyde + NADH -> NAD + tryptophol  (cytoplasm)
   Genes: ADH5 or SFA1 or ADH1
   KEGG R02679; MetaNetX MNXR95724

13. aldehyde dehydrogenase (tryptophol, NAD), EC 1.1.1.1
   H+ + indol-3-ylacetaldehyde + NADH -> NAD + tryptophol  (mitochondrion)
   Genes: ADH4 or ADH3
   KEGG R02679; MetaNetX MNXR95724

14. formaldehyde dehydrogenase, EC 1.1.1.-, 1.1.1.1, 1.1.1.284
   formaldehyde + glutathione + NAD -> H+ + NADH + S-formylglutathione  (cytoplasm)
   Genes: SFA1
   MetaNetX MNXR99236

15. succinate-semialdehyde dehydrogenase (NADP), EC 1.2.1.16
   H2O + NADP(+) + succinic semialdehyde -> 2 H+ + NADPH + succinate  (cytoplasm)
   Genes: UGA2
   KEGG R00714; MetaNetX MNXR104541

16. 2-aminoadipate transaminase, EC 2.6.1.39, 2.6.1.57, 2.6.1.7
   2-oxoadipic acid + L-glutamate <-> 2-oxoglutarate + L-2-aminoadipate  (cytoplasm)
   Genes: KLLA0_E00969g or ARO8 or BNA3
   KEGG R01939; MetaNetX MNXR95160

17. aspartate transaminase, EC 2.6.1.1
   2-oxoglutarate + L-aspartate <-> L-glutamate + oxaloacetate  (cytoplasm)
   Genes: AAT2 or AAT1
   KEGG R00355; MetaNetX MNXR96079

18. histidinol-phosphate transaminase, EC 2.6.1.9
   3-(imidazol-4-yl)-2-oxopropyl dihydrogen phosphate + L-glutamate -> 2-oxoglutarate + L-histidinol phosphate  (cytoplasm)
   Genes: HIS5
   KEGG R03243; MetaNetX MNXR95852

19. L-erythro-4-hydroxyglutamate:2-oxoglutarate aminotransferase, EC 2.6.1.1
   2-oxoglutarate + erythro-4-hydroxy-L-glutamic acid -> 4-hydroxy-2-oxoglutarate + L-glutamate  (cytoplasm)
   Genes: AAT2
   MetaNetX MNXR97908

20. phenylalanine transaminase, EC 2.6.1.39, 2.6.1.57
   2-oxoglutarate + L-phenylalanine <-> keto-phenylpyruvate + L-glutamate  (cytoplasm)
   Genes: ARO8
   KEGG R00694; MetaNetX MNXR102631

21. phenylalanine transaminase, EC 2.6.1.57, 2.6.1.7
   L-phenylalanine + pyruvate <-> keto-phenylpyruvate + L-alanine  (cytoplasm)
   Genes: ARO9
   KEGG R00694; MetaNetX MNXR102631

22. tryptophan transaminase, EC 2.6.1.57, 2.6.1.7
   keto-phenylpyruvate + L-tryptophan -> indole-3-pyruvate + L-phenylalanine  (cytoplasm)
   Genes: ARO9
   KEGG R00684; MetaNetX MNXR104947

23. tyrosine transaminase, EC 2.6.1.57, 2.6.1.7
   3-(4-hydroxyphenyl)pyruvate + L-alanine <-> L-tyrosine + pyruvate  (cytoplasm)
   Genes: ARO9
   KEGG R00734; MetaNetX MNXR105000

24. tyrosine transaminase, EC 2.6.1.39, 2.6.1.57
   3-(4-hydroxyphenyl)pyruvate + L-glutamate <-> 2-oxoglutarate + L-tyrosine  (cytoplasm)
   Genes: ARO8
   KEGG R00734; MetaNetX MNXR105000

25. tryptophan transaminase, EC 2.6.1.39, 2.6.1.57
   2-oxoglutarate + L-tryptophan -> indole-3-pyruvate + L-glutamate  (cytoplasm)
   Genes: ARO8
   KEGG R00684; MetaNetX MNXR104947

26. alcohol dehydrogenase (ethanol to acetaldehyde), EC 1.1.1.1
   ethanol + NAD -> acetaldehyde + H+ + NADH  (cytoplasm)
   Genes: ADH2
   KEGG R00754; MetaNetX MNXR95725

27. alcohol dehydrogenase, (acetaldehyde to ethanol), EC 1.1.1.1
   acetaldehyde + H+ + NADH -> ethanol + NAD  (cytoplasm)
   Genes: ADH5 or ADH1
   KEGG R00754; MetaNetX MNXR95725

28. acetaldehyde dehydrogenase, EC 1.2.1.3
   acetaldehyde + H2O + NAD -> acetate + H+ + NADH  (cytoplasm)
   Genes: HFD1 or KLLA0_D09999g or ALD5 or ALD4
   KEGG R00711; MetaNetX MNXR95750

29. aspartate transaminase, EC 2.6.1.1
   L-glutamate + oxaloacetate -> 2-oxoglutarate + L-aspartate  (mitochondrion)
   Genes: AAT1
   KEGG R00355; MetaNetX MNXR96079

30. L-erythro-4-hydroxyglutamate:2-oxoglutarate aminotransferase, EC 2.6.1.1
   2-oxoglutarate + erythro-4-hydroxy-L-glutamic acid -> 4-hydroxy-2-oxoglutarate + L-glutamate  (mitochondrion)
   Genes: AAT1
   MetaNetX MNXR97908

31. aspartate transaminase, EC 2.6.1.1
   2-oxoglutarate + L-aspartate <-> L-glutamate + oxaloacetate  (peroxisome)
   Genes: AAT2
   KEGG R00355; MetaNetX MNXR96079

32. tyrosine transaminase, EC 2.6.1.1
   3-(4-hydroxyphenyl)pyruvate + L-glutamate -> 2-oxoglutarate + L-tyrosine  (peroxisome)
   Genes: AAT2
   KEGG R00734; MetaNetX MNXR105000

33. L-erythro-4-hydroxyglutamate:2-oxoglutarate aminotransferase, EC 2.6.1.1
   2-oxoglutarate + erythro-4-hydroxy-L-glutamic acid -> 4-hydroxy-2-oxoglutarate + L-glutamate  (peroxisome)
   Genes: AAT2
   MetaNetX MNXR97908